Porphyrin and chlorophyll metabolism in Aliivibrio finisterrensis
Subsystem of Aliivibrio_finisterrensis_MAG_01__testmultiplegenomes_RAST_fbamodel_SEED_model (TheMEMOLab/SalmonMicrobialGenomeAtlas_SMGA), a genome-scale metabolic model of Aliivibrio finisterrensis. It holds 20 reactions and 10 genes.
The model file names no subsystems; reactions are grouped by the subsystem or pathway that their identifiers have in BiGG, VMH, KEGG or MetaCyc, so a group may be only a fragment of its pathway.

reaction | equation | compartment | EC | gene rule | PMID
rxn00224_c0: protoheme ferro lyase protoporphyrin forming | Protoporphyrin + Fe2+ <=> Heme + 2 H+ | cytosol_0 | 4.99.1.1 | Aliivibrio_finisterrensis_MAG_01__testmultiplegenomes.RAST.CDS.453 | -
rxn03384_c0: Uroporphyrinogen I carboxy-lyase | 4 H+ + UroporphyrinogenI => 4 CO2 + CoproporphyrinogenI | cytosol_0 | 4.1.1.37 | Aliivibrio_finisterrensis_MAG_01__testmultiplegenomes.RAST.CDS.773 | -
rxn04384_c0: adenosylcobyric acid:(R)-1-aminopropan-2-yl phosphate ligase | ATP + (R)-1-Aminopropan-2-yl phosphate + Adenosylcobyric acid => ADP + Phosphate + H+ + Adenosyl cobinamide phosphate | cytosol_0 | 6.3.1.10 | Aliivibrio_finisterrensis_MAG_01__testmultiplegenomes.RAST.CDS.305 | -
rxn03537_c0: Adenosyl cobinamide phosphate guanyltransferase | Adenosyl cobinamide phosphate + GTP => Adenosylcobinamide-GDP + H+ + PPi | cytosol_0 | 2.7.7.62 | unknown gene | -
rxn03538_c0: Adenosylcobalamin 5'-phosphate synthase | alpha-Ribazole + Adenosylcobinamide-GDP => GMP + Calomide + H+ | cytosol_0 | 2.7.8.26 | unknown gene | -
rxn03535_c0: ATP:cob(I)yrinic acid-a,c-diamide Cobeta-adenosyltransferase | ATP + H+ + Cob(I)yrinate diamide => Triphosphate + Adenosyl cobyrinate diamide | cytosol_0 | 2.5.1.17 | Aliivibrio_finisterrensis_MAG_01__testmultiplegenomes.RAST.CDS.1584 | -
rxn00029_c0: 5 aminolevulinate hydro lyase adding 5 aminolevulinate and cyclizing porphobilinogen forming | 2 5-Aminolevulinate => 2 H2O + H+ + Porphobilinogen | cytosol_0 | 4.2.1.24 | Aliivibrio_finisterrensis_MAG_01__testmultiplegenomes.RAST.CDS.522 | -
rxn00060_c0: porphobilinogen 4 2 carboxyethyl 3 carboxymethylpyrrol 2 ylmethyltransferase hydrolysing | H2O + 4 Porphobilinogen => 4 NH3 + Hydroxymethylbilane | cytosol_0 | 2.5.1.61, 4.3.1.8 | Aliivibrio_finisterrensis_MAG_01__testmultiplegenomes.RAST.CDS.153 | -
rxn02264_c0: Hydroxymethylbilane hydro-lyase(cyclizing) | Hydroxymethylbilane <=> H2O + UroporphyrinogenIII | cytosol_0 | 4.2.1.75 | Aliivibrio_finisterrensis_MAG_01__testmultiplegenomes.RAST.CDS.152 | -
rxn02288_c0: Uroporphyrinogen-III carboxy-lyase | 4 H+ + UroporphyrinogenIII => 4 CO2 + CoproporphyrinogenIII | cytosol_0 | 4.1.1.37 | Aliivibrio_finisterrensis_MAG_01__testmultiplegenomes.RAST.CDS.773 | -
rxn04704_c0: coproporphyrinogen III S adenosyl L methionine oxidoreductasedecarboxylating | 2 S-Adenosyl-L-methionine + CoproporphyrinogenIII => 2 CO2 + 2 L-Methionine + ProtoporphyrinogenIX + 2 5'-Deoxyadenosine | cytosol_0 | 1.3.98.3, 1.3.99.22 | Aliivibrio_finisterrensis_MAG_01__testmultiplegenomes.RAST.CDS.166 or Aliivibrio_finisterrensis_MAG_01__testmultiplegenomes.RAST.CDS.420 | -
rxn01629_c0: (S)-4-Amino-5-oxopentanoate 4,5-aminomutase | 5-Aminolevulinate <=> L-Glutamate1-semialdehyde | cytosol_0 | 5.4.3.8 | Aliivibrio_finisterrensis_MAG_01__testmultiplegenomes.RAST.CDS.299 | -
rxn05029_c0: ATP:cobinamide Cobeta-adenosyltransferase | ATP + H+ + Cobinamide => Triphosphate + Adenosyl cobinamide | cytosol_0 | 2.5.1.17 | Aliivibrio_finisterrensis_MAG_01__testmultiplegenomes.RAST.CDS.1584 | -
rxn03536_c0: Adenosyl cobinamide kinase | ATP + Adenosyl cobinamide => H+ + ADP + Adenosyl cobinamide phosphate | cytosol_0 | 2.7.1.156 | unknown gene | -
rxn01084_c0: ATP:cob(I)alamin Co-beta-adenosyltransferase | ATP + Cbl => Calomide + Triphosphate | cytosol_0 | 2.5.1.17 | Aliivibrio_finisterrensis_MAG_01__testmultiplegenomes.RAST.CDS.1584 | -
rxn05054_c0: adenosylcobyric acid:(R)-1-aminopropan-2-ol ligase (ADP-forming) | ATP + 1-Aminopropan-2-ol + Adenosylcobyric acid => ADP + Phosphate + H+ + Adenosyl cobinamide | cytosol_0 | 6.3.1.10 | Aliivibrio_finisterrensis_MAG_01__testmultiplegenomes.RAST.CDS.305 | -
rxn02774_c0: S-Adenosyl-L-methionine:uroporphyrin-III C-methyltransferase | Precorrin 2 + NAD => NADH + 2 H+ + Sirohydrochlorin | cytosol_0 | 1.3.1.76 | unknown gene | -
rxn02056_c0: S-Adenosyl-L-methionine:uroporphyrin-III C-methyltransferase | Fe2+ + Sirohydrochlorin => 2 H+ + Siroheme | cytosol_0 | 4.99.1.4 | unknown gene | -
rxn02897_c0: Nicotinate nucleotide dimethylbenzimidazole phospho D ribosyltransferase | Nicotinate ribonucleotide + Dimethylbenzimidazole => alpha-Ribazole 5'-phosphate + Niacin + H+ | cytosol_0 | 2.4.2.21 | unknown gene | -
rxn03150_c0: alpha-ribazole 5-phosphate phosphatase | H2O + alpha-Ribazole 5'-phosphate => alpha-Ribazole + Phosphate | cytosol_0 | 3.1.3.73 | unknown gene | -